# alpha-Linolenic acid metabolism - Bufo gargarizans (Asiatic toad)
KEGG pathway bgar00592
Organism: Bufo gargarizans (Asiatic toad) (Eukaryotes > Animals > Amphibians > Anura)
The steps and any description are KEGG's general ones. This genome's genes are matched to them by orthology.
Class: Metabolism > Lipid metabolism

## Reactions
* OPC8-CoA => trans-2-Enoyl-OPC8-CoA. OPC8-CoA + FAD <=> trans-2-Enoyl-OPC8-CoA + FADH2 (R07888, EC 1.3.3.6). Catalysed by acyl-CoA oxidase: ACOX3 (122939670), ACOX1 (122939833).
* 3-Oxo-OPC8-CoA => OPC6-CoA. OPC6-CoA + Acetyl-CoA <=> CoA + 3-Oxo-OPC8-CoA (R07891, EC 2.3.1.16). Catalysed by acetyl-CoA acyltransferase 1: ACAA1 (122939618).
* OPC6-CoA => trans-2-Enoyl-OPC6-CoA. OPC6-CoA + FAD <=> trans-2-Enoyl-OPC6-CoA + FADH2 (R07892, EC 1.3.3.6). Catalysed by acyl-CoA oxidase: ACOX3, ACOX1.
* 3-Oxo-OPC6-CoA => OPC4-CoA. OPC4-CoA + Acetyl-CoA <=> CoA + 3-Oxo-OPC6-CoA (R07895, EC 2.3.1.16). Catalysed by acetyl-CoA acyltransferase 1: ACAA1.
* OPC4-CoA => trans-2-Enoyl-OPC4-CoA. OPC4-CoA + FAD <=> trans-2-Enoyl-OPC4-CoA + FADH2 (R07896, EC 1.3.3.6). Catalysed by acyl-CoA oxidase: ACOX3, ACOX1.
* 3-Oxo-OPC4-CoA => (+)-7-Isojasmonic acid CoA. (+)-7-Isojasmonic acid CoA + Acetyl-CoA <=> CoA + 3-Oxo-OPC4-CoA (R07899, EC 2.3.1.16). Catalysed by acetyl-CoA acyltransferase 1: ACAA1.
* (9Z,12Z,15Z)-Octadecatrienoic acid => Stearidonic acid. (9Z,12Z,15Z)-Octadecatrienoic acid + Reduced acceptor + Oxygen <=> Stearidonic acid + Acceptor + 2 H2O (R07861, EC 1.14.19.-). Catalysed by acyl-CoA 6-desaturase (Delta-6 desaturase): FADS2 (122920199).
* Phosphatidylcholine => (9Z,12Z,15Z)-Octadecatrienoic acid. Phosphatidylcholine + H2O <=> 1-Acyl-sn-glycero-3-phosphocholine + (9Z,12Z,15Z)-Octadecatrienoic acid (R07859, EC 3.1.1.4). Catalysed by secretory phospholipase A2: 122920073, 122920277, 122926103, 122926786, 122929054, PROCA1 (122931693), PLA2G1B (122934152), PLA2G12B (122941213), PLA2G10 (122945293), PLA2G12A (122946635); phospholipase B1, membrane-associated: PLB1 (122935553); cytosolic phospholipase A2: 122921592, 122921654, PLA2G4F (122921712), PLA2G4C (122924127), PLA2G4A (122943882); calcium-independent phospholipase A2: PLA2G6 (122943158); HRAS-like suppressor 3: 122920366, 122920403.
* Phosphatidylcholine => (9Z,12Z,15Z)-Octadecatrienoic acid. Phosphatidylcholine + H2O <=> 2-Acyl-sn-glycero-3-phosphocholine + (9Z,12Z,15Z)-Octadecatrienoic acid (R07860, EC 3.1.1.32). Catalysed by HRAS-like suppressor 3: 122920366, 122920403.
